# Phototransduction - fly - Bombus pyrosoma
KEGG pathway bpyo04745
Organism: Bombus pyrosoma (Eukaryotes > Animals > Insects > Hymenoptera)
Derived from the reference map by orthology, which does not show that the pathway is active here.
Class: Organismal Systems > Sensory system

Interactions and regulation (reference wiring, genes placed by orthology)
* Galphaq/Gbeta76C/Ggamma30A activates Plc21C/122571022 [PLCB]/122577680 [PLCB].
* Plc21C/122571022 [PLCB]/122577680 [PLCB] activates Diacylglycerol and D-myo-Inositol 1,4,5-trisphosphate.
* Arachidonate activates Trpgamma.
* Calcium cation acts indirectly on Trpgamma.

Genes
* Galphaq (122571673): guanine nucleotide-binding protein G(q) subunit alpha isoform X1 [K04634]
* Gbeta76C (122576394): guanine nucleotide-binding protein subunit beta-2 [K07972]
* Ggamma30A (122574582): guanine nucleotide-binding protein subunit gamma-e [K04547]
* Plc21C (122567076): 1-phosphatidylinositol 4,5-bisphosphate phosphodiesterase classes I and II isoform X1 [K05858; EC 3.1.4.11]
* 122571022: 1-phosphatidylinositol 4,5-bisphosphate phosphodiesterase-like isoform X1 [K05858; EC 3.1.4.11]
* 122577680: 1-phosphatidylinositol 4,5-bisphosphate phosphodiesterase-like isoform X1 [K05858; EC 3.1.4.11]
* Trpgamma (122574774): transient receptor potential-gamma protein isoform X1 [K04967]
